Organism: Cutibacterium avidum ATCC 25577. Proteins placed by automatic annotation (unreviewed entries).

Sub-pathway: (S)-lactate from pyruvate
Step 1 of 1: L-lactate dehydrogenase (EC 1.1.1.27). Genes: ldh (HMPREF9153_2072, G4D050)
  (S)-lactate + NAD(+) = pyruvate + NADH + H(+) [RHEA:23444]

Pathway: pyruvate fermentation to lactate (fermentation) in Cutibacterium avidum ATCC 25577.
